Caprolactam degradation - Peribacillus sp. R9-11
KEGG pathway peri00930
Organism: Peribacillus sp. R9-11 (Prokaryotes > Bacteria > Bacilli > Peribacillus)
Projected from a reference pathway through KEGG orthologs, so not all of it need apply to this organism.
Class: Metabolism > Xenobiotics biodegradation and metabolism

[Reactions]
Adipyl-CoA => 5-Carboxy-2-pentenoyl-CoA. Adipyl-CoA + FAD <=> 5-Carboxy-2-pentenoyl-CoA + FADH2 (R06943, EC 1.3.99.-). Catalysed by acyl-CoA dehydrogenase: RE409_10690, RE409_12345, RE409_12500.
5-Carboxy-2-pentenoyl-CoA => (3S)-3-Hydroxyadipyl-CoA. 5-Carboxy-2-pentenoyl-CoA + H2O <=> (3S)-3-Hydroxyadipyl-CoA (R06942, EC 4.2.1.17). Catalysed by enoyl-CoA hydratase: RE409_05515.
